UMP biosynthesis via de novo pathway in Rhizobium leguminosarum bv. trifolii

Class: Pyrimidine metabolism. Proteins placed by automatic annotation (unreviewed entries).

Sub-pathway: UMP from orotate
Step 1 of 2: orotate phosphoribosyltransferase (EC 2.4.2.10). Genes: pyrE (A4GW44)
  orotidine 5'-phosphate + diphosphate = orotate + 5-phospho-alpha-D-ribose 1-diphosphate [RHEA:10380]
